4-aminobutanoate degradation in Pantherophis guttatus

Class: Amino-acid degradation. Proteins placed by automatic annotation (unreviewed entries).

Member: succinate-semialdehyde dehydrogenase (NAD(+)) (EC 1.2.1.24); succinate-semialdehyde dehydrogenase [NAD(P)(+)] (EC 1.2.1.16). Genes: ALDH5A1 (A0A6P9CZ98)
  succinate semialdehyde + NAD(+) + H2O = succinate + NADH + 2 H(+) [RHEA:13217]
